GMP biosynthesis in Ceratitis capitata

Class: Purine metabolism. Proteins placed by automatic annotation (unreviewed entries).

Other members. Genes: GUAA (W8BSN7), CCAP1982_LOCUS5666 (A0A811UHB8)
